L-arginine biosynthesis in Candidatus Nitrospira nitrosa

Class: Amino-acid biosynthesis. Proteins placed by automatic annotation (unreviewed entries).

Sub-pathway: N(2)-acetyl-L-ornithine from L-glutamate
Step 1 of 4: amino-acid N-acetyltransferase (EC 2.3.1.1); glutamate N-acetyltransferase (EC 2.3.1.35). Genes: argJ (COMA1_30172, A0A0S4LNJ2)
  L-glutamate + acetyl-CoA = N-acetyl-L-glutamate + CoA + H(+) [RHEA:24292]
  N(2)-acetyl-L-ornithine + L-glutamate = N-acetyl-L-glutamate + L-ornithine [RHEA:15349]
Step 2 of 4: acetylglutamate kinase (EC 2.7.2.8). Genes: argB (COMA1_10926, A0A0S4L621)
  N-acetyl-L-glutamate + ATP = N-acetyl-L-glutamyl 5-phosphate + ADP [RHEA:14629]
Step 3 of 4: N-acetyl-gamma-glutamyl-phosphate reductase (EC 1.2.1.38). Genes: argC (COMA1_30171, A0A0S4LJ91)
  N-acetyl-L-glutamate 5-semialdehyde + phosphate + NADP(+) = N-acetyl-L-glutamyl 5-phosphate + NADPH + H(+) [RHEA:21588]
Step 4 of 4: acetylornithine transaminase (EC 2.6.1.11). Genes: argD (COMA1_11351, A0A0S4L7W6)
  N(2)-acetyl-L-ornithine + 2-oxoglutarate = N-acetyl-L-glutamate 5-semialdehyde + L-glutamate [RHEA:18049]

Sub-pathway: carbamoyl phosphate from bicarbonate
Step 1 of 1: carbamoyl-phosphate synthase (glutamine-hydrolyzing) (EC 6.3.5.5). Genes: carA (COMA1_40025, A0A0S4LQK6)
  hydrogencarbonate + L-glutamine + 2 ATP + H2O = carbamoyl phosphate + L-glutamate + 2 ADP + phosphate + 2 H(+) [RHEA:18633]
  L-glutamine + H2O = L-glutamate + NH4(+) [RHEA:15889]
Step 1 of 1: carbamoyl-phosphate synthase (glutamine-hydrolyzing) (EC 6.3.5.5); carbamoyl-phosphate synthase (ammonia) (EC 6.3.4.16). Genes: carB (COMA1_40022, A0A0S4LIH7)
  hydrogencarbonate + L-glutamine + 2 ATP + H2O = carbamoyl phosphate + L-glutamate + 2 ADP + phosphate + 2 H(+) [RHEA:18633]
  hydrogencarbonate + NH4(+) + 2 ATP = carbamoyl phosphate + 2 ADP + phosphate + 2 H(+) [RHEA:18029]

Sub-pathway: L-arginine from L-ornithine and carbamoyl phosphate
Step 2 of 3: argininosuccinate synthase (EC 6.3.4.5). Genes: argG (COMA1_11349, A0A0S4L7L8)
  L-citrulline + L-aspartate + ATP = 2-(N(omega)-L-arginino)succinate + AMP + diphosphate + H(+) [RHEA:10932]
Step 3 of 3: argininosuccinate lyase (EC 4.3.2.1). Genes: argH (COMA1_11348, A0A0S4LAF9)
  2-(N(omega)-L-arginino)succinate = fumarate + L-arginine [RHEA:24020]
